A KEGG organism pathway
Organism: Azospira oryzae (Prokaryotes > Bacteria > Betaproteobacteria > Azospira)
Projected from a reference pathway through KEGG orthologs, so not all of it need apply to this organism.

## Reactions
  dTDP-glucose => dTDP-4-oxo-6-deoxy-D-glucose. dTDP-glucose <=> dTDP-4-oxo-6-deoxy-D-glucose + H2O (R06513, EC 4.2.1.46). Catalysed by dTDP-glucose 4,6-dehydratase: Dsui_1948.
  (S)-4-Hydroxymandelate => 4-Hydroxyphenylglyoxylate. (S)-4-Hydroxymandelate + Oxygen <=> 4-Hydroxyphenylglyoxylate + Hydrogen peroxide (R06633, EC 1.1.3.46). Catalysed by 4-hydroxymandelate oxidase: Dsui_1668.

The pathway described above: Biosynthesis of vancomycin group antibiotics - Azospira oryzae
KEGG pathway dsu01055
Class: Metabolism > Metabolism of terpenoids and polyketides
